# ECM-receptor interaction - Protobothrops mucrosquamatus (Taiwan habu)
KEGG pathway pmur04512
Organism: Protobothrops mucrosquamatus (Taiwan habu) (Eukaryotes > Animals > Reptiles > Squamata)
Derived from the reference map by orthology, which does not show that the pathway is active here.
Class: Environmental Information Processing > Signaling molecules and interaction

The extracellular matrix (ECM) consists of a complex mixture of structural and functional macromolecules and serves an important role in tissue and organ morphogenesis and in the maintenance of cell and tissue structure and function. Specific interactions between cells and the ECM are mediated by transmembrane molecules, mainly integrins and perhaps also proteoglycans, CD36, or other cell-surface-associated components. These interactions lead to a direct or indirect control of cellular activities such as adhesion, migration, differentiation, proliferation, and apoptosis. In addition, integrins function as mechanoreceptors and provide a force-transmitting physical link between the ECM and the cytoskeleton. Integrins are a family of glycosylated, heterodimeric transmembrane adhesion receptors that consist of noncovalently bound alpha- and beta-subunits.

Interactions and regulation (reference wiring, genes placed by orthology):
COL1A1 group (COL1A1, COL1A2, COL2A1, COL4A2, COL4A1, COL4A4, COL4A3, COL4A6, COL4A5, COL6A3, COL6A2, COL6A1, COL9A1, 107291014 [COL1A], 107286068 [COL6A], 107286069 [COL6A], 107286071 [COL6A]) activates the complex of ITGB1 + ITGA1.
LAMC1 group (LAMC1, LAMA1, LAMA3, LAMA5, LAMA4, LAMB2, LAMB3, LAMB4, LAMC2, LAMC3, 107299685 [LAMB1], 107287708 [LAMA1_2], 107288964 [LAMA1_2], 107298950 [LAMA3_5]) activates the complex of ITGB1 + ITGA1.
COL1A1 group activates the complex of ITGA2 + ITGB1.
LAMC1 group activates the complex of ITGA2 + ITGB1.
FN1 activates the complex of ITGA8 + ITGB1.
VTN activates the complex of ITGA8 + ITGB1.
TNR group (TNR, TNN, TNC, 107293206 [TN]) activates the complex of ITGA8 + ITGB1.
The complex of NPNT + FREM1 + FRAS1 activates the complex of ITGA8 + ITGB1.
VTN activates the complex of ITGAV + ITGB3.
FN1 activates the complex of ITGAV + ITGB3.
VWF activates the complex of ITGAV + ITGB3.
SPP1 activates the complex of ITGAV + ITGB3.
IBSP activates the complex of ITGAV + ITGB3.
DMP1 activates the complex of ITGAV + ITGB3.
COL1A1 group activates CD44.
CD44 is linked to Hyaluronic acid via Hyaluronic acid.
FN1 activates CD44.
LAMC1 group activates CD44.
COL1A1 group activates SDC1/SDC4.
FN1 activates SDC1/SDC4.
CHAD activates the complex of ITGA2 + ITGB1.
LAMC1 group activates the complex of ITGA3 + ITGB1.
RELN activates the complex of ITGA3 + ITGB1.
THBS1 group (THBS1, COMP, THBS2, THBS3, THBS4) activates the complex of ITGA3 + ITGB1.
COL1A1 group activates the complex of ITGA3 + ITGB1.
TNR group activates the complex of 107283778 [ITGA9]/114922299 [ITGA9] + ITGB1.
SPP1 activates the complex of 107283778 [ITGA9]/114922299 [ITGA9] + ITGB1.
COL1A1 group activates the complex of 107283778 [ITGA9]/114922299 [ITGA9] + ITGB1.
LAMC1 group activates the complex of 107283778 [ITGA9]/114922299 [ITGA9] + ITGB1.
TNR group activates the complex of ITGAV + ITGB3.
THBS1 group activates the complex of ITGAV + ITGB3.
VTN activates the complex of ITGA2B + ITGB3.
FN1 activates the complex of ITGA2B + ITGB3.
VWF activates the complex of ITGA2B + ITGB3.
THBS1 group activates the complex of ITGA2B + ITGB3.
THBS1 group activates SDC1/SDC4.
TNR group activates SDC1/SDC4.
LAMC1 group activates SV2A group (SV2A, SV2C, 107289935 [SV2], 107294939 [SV2]).
FN1 activates the complex of ITGA3 + ITGB1.
FN1 activates the complex of ITGA4 + ITGB1.
SPP1 activates the complex of ITGA4 + ITGB1.
COL1A1 group activates the complex of ITGA10 + ITGB1.
COL1A1 group activates the complex of ITGA11 + ITGB1.
FN1 activates the complex of ITGAV + ITGB1.
VTN activates the complex of ITGAV + 107295717 [ITGB5].
IBSP activates the complex of ITGAV + 107295717 [ITGB5].
SPP1 activates the complex of ITGAV + 107295717 [ITGB5].
FN1 activates the complex of ITGB6 + ITGAV.
THBS1 group activates CD36/107284643 [CD36]/107294761 [CD36].
VWF activates the complex of 114923053 [GP9]/114923054 [GP9] + 107297608 [GP1BB].
FN1 activates the complex of ITGA5 + ITGB1.
LAMC1 group activates the complex of ITGA6 + ITGB1.
SPP1 activates the complex of ITGAV + ITGB1.
VTN activates the complex of ITGAV + ITGB1.
107290428 [DSPP] activates the complex of ITGAV + ITGB1.
TNR group activates the complex of ITGB6 + ITGAV.
COL1A1 group activates the complex of ITGB8 + ITGAV.
FN1 activates the complex of ITGB8 + ITGAV.
LAMC1 group activates the complex of ITGB8 + ITGAV.
107290428 [DSPP] activates the complex of ITGB6 + ITGAV.
LAMC1 group activates DAG1.
AGRN activates DAG1.
HSPG2 activates DAG1.
THBS1 group activates CD47.
LAMC1 group activates the complex of ITGA7 + ITGB1.
FN1 activates the complex of ITGA4 + ITGB7.
VTN activates the complex of ITGB8 + ITGAV.
LAMC1 group activates the complex of ITGB4 + ITGA6.
HMMR is linked to Hyaluronic acid via Hyaluronic acid.

Genes:
COL1A1 (107282605): collagen alpha-1(I) chain isoform X1 [K06236]
ITGA3 (107282610): integrin alpha-3 [K06482]
RELN (107282817): reelin [K06249; EC 3.4.21.-]
COMP (107282855): cartilage oligomeric matrix protein [K04659]
ITGB8 (107282955): integrin beta-8 [K06591]
ITGA8 (107283308): integrin alpha-8 [K06584]
COL1A2 (107283645): collagen alpha-2(I) chain isoform X1 [K06236]
CHAD (107283731): chondroadherin [K06248]
107283778: integrin alpha 9 [K06585]
ITGA11 (107283939): integrin alpha-11 [K06587]
ITGB1 (107284025): integrin beta-1 isoform X2 [K05719]
COL4A2 (107284270): collagen alpha-2(IV) chain [K06237]
COL4A1 (107284271): collagen alpha-1(IV) chain [K06237]
107284643: CD36 antigen [K06259]
LAMC2 (107284986): laminin subunit gamma-2 [K06246]
LAMC1 (107284987): laminin subunit gamma-1 [K05635]
LAMA1 (107285988): laminin subunit alpha-1 [K05637]
107286068: collagen type VI alpha [K06238]
107286069: collagen type VI alpha [K06238]
107286071: collagen type VI alpha [K06238]
COL4A4 (107286669): collagen alpha-4(IV) chain [K06237]
ITGA1 (107286757): integrin alpha-1 [K06480]
ITGA2 (107286758): integrin alpha-2 [K06481]
LAMA4 (107287159): laminin subunit alpha-4 [K06241]
SDC4 (107287246): syndecan-4 [K16338]
TNR (107287313): tenascin-R [K06252]
TNN (107287314): tenascin-N [K06252]
107287708: laminin, alpha 1/2 [K05637]
COL4A3 (107287766): collagen alpha-3(IV) chain [K06237]
ITGA10 (107288019): integrin alpha-10 [K06586]
ITGA5 (107288179): integrin alpha-5 [K06484]
COL2A1 (107288503): collagen alpha-1(II) chain [K19719]
ITGB7 (107288518): integrin beta-7 [K06590]
107288964: laminin, alpha 1/2 [K05637]
DAG1 (107289185): dystroglycan [K06265]
FREM1 (107289357): FRAS1-related extracellular matrix protein 1 [K23380]
107289935: synaptic vesicle glycoprotein 2A [K06258]
SV2A (107289946): synaptic vesicle glycoprotein 2A [K06258]
ITGB4 (107290217): integrin beta-4 [K06525]
CD44 (107290423): CD44 antigen [K06256]
SPP1 (107290427): osteopontin [K06250]
107290428: dentin sialophosphoprotein [K23573]
IBSP (107290431): bone sialoprotein 2 [K06253]
DMP1 (107290432): dentin matrix acidic phosphoprotein 1 [K23328]
LAMB3 (107290603): laminin subunit beta-3 [K06244]
107291014: collagen type I alpha [K06236]
LAMA3 (107291296): LOW QUALITY PROTEIN: laminin subunit alpha-3 [K06240]
LAMC3 (107291342): laminin subunit gamma-3 [K06247]
ITGA6 (107291524): integrin alpha-6 [K06485]
COL6A3 (107291711): LOW QUALITY PROTEIN: collagen alpha-3(VI) chain [K06238]
FN1 (107292554): fibronectin [K05717]
107293206: tenascin [K06252]
THBS2 (107293307): thrombospondin-2 [K04659]
SV2C (107293557): synaptic vesicle glycoprotein 2C isoform X1 [K06258]
HMMR (107293583): hyaluronan mediated motility receptor [K06267]
CD47 (107293885): leukocyte surface antigen CD47 isoform X1 [K06266]
ITGA4 (107294224): integrin alpha-4 [K06483]
ITGB6 (107294611): integrin beta-6 [K06589]
SDC1 (107294746): syndecan-1 isoform X1 [K06257]
CD36 (107294760): platelet glycoprotein 4 isoform X1 [K06259]
107294761: CD36 antigen [K06259]
ITGA7 (107294928): integrin alpha-7 [K06583]
107294939: synaptic vesicle glycoprotein 2B [K06258]
107295717: integrin beta 5 [K06588]
COL6A2 (107296179): collagen alpha-2(VI) chain [K06238]
COL6A1 (107296188): collagen alpha-1(VI) chain [K06238]
THBS1 (107296464): thrombospondin-1 [K16857]
LAMA5 (107296589): LOW QUALITY PROTEIN: laminin subunit alpha-5 [K06240]
THBS3 (107296697): thrombospondin-3 [K04659]
VTN (107296963): vitronectin [K06251]
LAMB4 (107296988): laminin subunit beta-4 [K06245]
ITGAV (107297042): integrin alpha-V [K06487]
LAMB2 (107297531): laminin subunit beta-2 [K06243]
107297608: platelet glycoprotein Ib beta chain [K06262]
FRAS1 (107298331): extracellular matrix protein FRAS1 [K23379]
HSPG2 (107298504): basement membrane-specific heparan sulfate proteoglycan core protein [K06255]
TNC (107298540): tenascin [K06252]
AGRN (107298562): agrin [K06254]
VWF (107298567): von Willebrand factor [K03900]
107298950: laminin, alpha 3/5 [K06240]
107299685: laminin, beta 1 [K05636]
THBS4 (107300595): thrombospondin-4 [K04659]
ITGA2B (107302354): integrin alpha-IIb [K06476]
ITGB3 (107303035): integrin beta-3 [K06493]
NPNT (107303102): LOW QUALITY PROTEIN: nephronectin [K06824]
COL4A6 (107303140): collagen alpha-6(IV) chain [K06237]
COL4A5 (107303151): collagen alpha-5(IV) chain [K06237]
114922299: integrin alpha 9 [K06585]
114923053: platelet glycoprotein IX [K06263]
114923054: platelet glycoprotein IX [K06263]
COL9A1 (114923236): collagen alpha-1(IX) chain [K08131]

Compounds on the reference map, across all species:
Hyaluronic acid

Related pathways:
Focal adhesion
